Fatty acid biosynthesis in Phytohabitans rumicis

Class: Lipid metabolism. Proteins placed by automatic annotation (unreviewed entries).

Member: beta-ketoacyl-[acyl-carrier-protein] synthase III (EC 2.3.1.180). Genes: fabH4 (Prum_059470, A0A6V8LI25)
  malonyl-[ACP] + acetyl-CoA + H(+) = 3-oxobutanoyl-[ACP] + CO2 + CoA [RHEA:12080]
Member: 3-oxoacyl-[acyl-carrier-protein] reductase (EC 1.1.1.100). Genes: fabG_9 (Prum_078970, A0A6V8LNI6)
  a (3R)-hydroxyacyl-[ACP] + NADP(+) = a 3-oxoacyl-[ACP] + NADPH + H(+) [RHEA:17397]
Member: beta-ketoacyl-[acyl-carrier-protein] synthase I (EC 2.3.1.41); beta-ketoacyl-[acyl-carrier-protein] synthase II (EC 2.3.1.179). Genes: fabF_2 (Prum_059450, A0A6V8L4W0)
  a fatty acyl-[ACP] + malonyl-[ACP] + H(+) = a 3-oxoacyl-[ACP] + holo-[ACP] + CO2 [RHEA:22836]
  (9Z)-hexadecenoyl-[ACP] + malonyl-[ACP] + H(+) = 3-oxo-(11Z)-octadecenoyl-[ACP] + holo-[ACP] + CO2 [RHEA:55040]
Other members. Genes: Prum_010490 (A0A6V8KZZ5), acpP_1 (Prum_059460, A0A6V8L7Q3), acpP (Prum_057720, A0A6V8L951)
